A KEGG organism pathway
Organism: Citrus sinensis (Valencia orange) (Eukaryotes > Plants > Eudicots > Rue family)
Derived from the reference map by orthology, which does not show that the pathway is active here.

Genes:
* 102631102: uncharacterized protein LOC102631102 [K07456]
* 102620340: single-stranded DNA-binding protein, mitochondrial [K03111]
* 102625172: DNA mismatch repair protein PMS1 isoform X1 [K10858]
* 102610589: DNA mismatch repair protein MLH1 [K08734]
* 102617856: DNA mismatch repair protein MSH7 [K08737]
* 102627728: DNA mismatch repair protein MSH6 [K08737]
* 102614656: DNA mismatch repair protein MSH2 [K08735]
* 102630910: DNA mismatch repair protein MSH3 [K08736]
* 102608669: DNA mismatch repair protein MLH3 isoform X2 [K08739]
* 102623585: replication factor C subunit 1 [K10754]
* 102616275: replication factor C subunit 4 isoform X1 [K10755]
* 102617383: replication factor C subunit 2 [K10755]
* 102609520: uncharacterized protein LOC102609520 [K10756]
* 102612743: replication factor C subunit 3 [K10756]
* 102615422: replication factor C subunit 3 [K10756]
* 102625196: replication factor C subunit 3-like [K10756]
* 102627400: proliferating cell nuclear antigen [K04802]
* 102615179: exonuclease 1 [K10746; EC 3.1.-.-]
* 102616157: exonuclease 1 [K10746; EC 3.1.-.-]
* 102611437: replication protein A 70 kDa DNA-binding subunit A isoform X1 [K07466]
* 102626079: replication protein A 70 kDa DNA-binding subunit A [K07466]
* 102626798: replication protein A 70 kDa DNA-binding subunit B [K07466]
* 102610567: replication protein A 32 kDa subunit B isoform X1 [K10739]
* 102610707: replication protein A 32 kDa subunit A [K10739]
* 102619411: replication protein A 14 kDa subunit B [K10740]
* 102612202: DNA polymerase delta catalytic subunit [K02327; EC 2.7.7.7]
* 102626465: DNA polymerase delta small subunit isoform X3 [K02328]
* 102608043: uncharacterized protein LOC102608043 [K03504]
* 102608934: uncharacterized protein LOC102608934 [K03505]
* 102628869: DNA ligase 1 [K10747; EC 6.5.1.1, 6.5.1.6, 6.5.1.7]

Name of this pathway: Mismatch repair - Citrus sinensis (Valencia orange)
KEGG pathway cit03430
Class: Genetic Information Processing > Replication and repair

DNA mismatch repair (MMR) is a highly conserved biological pathway that plays a key role in maintaining genomic stability. MMR corrects DNA mismatches generated during DNA replication, thereby preventing mutations from becoming permanent in dividing cells. MMR also suppresses homologous recombination and was recently shown to play a role in DNA damage signaling. Defects in MMR are associated with genome-wide instability, predisposition to certain types of cancer including HNPCC, resistance to certain chemotherapeutic agents, and abnormalities in meiosis and sterility in mammalian systems. The Escherichia coli MMR pathway has been extensively studied and is well characterized. In E. coli, the mismatch-activated MutS-MutL-ATP complex licenses MutH to incise the nearest unmethylated GATC sequence. UvrD and an exonuclease generate a gap. This gap is filled by pol III and DNA ligase. The GATC sites are then methylated by Dam. Several human MMR proteins have been identified based on their homology to E. coli MMR proteins. These include human homologs of MutS and MutL. Although E. coli MutS and MutL proteins are homodimers, human MutS and MutL homologs are heterodimers. The role of hemimethylated dGATC sites as a signal for strand discrimination is not conserved from E. coli to human. Human MMR is presumed to be nick-directed in vivo, and is thought to discriminate daughter and template strands using a strand-specific nick.
